Isopentenyl diphosphate biosynthesis via DXP pathway in Helicobacter acinonychis str. Sheeba

Class: Isoprenoid biosynthesis. Proteins placed by automatic annotation (unreviewed entries).

Sub-pathway: isopentenyl diphosphate from 1-deoxy-D-xylulose 5-phosphate
Step 1 of 6: 1-deoxy-D-xylulose-5-phosphate reductoisomerase (EC 1.1.1.267). Genes: dxr fragment 2 (Hac_1502, Q17VV3)
  2-C-methyl-D-erythritol 4-phosphate + NADP(+) = 1-deoxy-D-xylulose 5-phosphate + NADPH + H(+) [RHEA:13717]
Step 6 of 6: 4-hydroxy-3-methylbut-2-enyl diphosphate reductase (EC 1.17.7.4). Genes: lytB (Hac_0458, Q17YI7)
  isopentenyl diphosphate + 2 oxidized [2Fe-2S]-[ferredoxin] + H2O = (2E)-4-hydroxy-3-methylbut-2-enyl diphosphate + 2 reduced [2Fe-2S]-[ferredoxin] + 2 H(+) [RHEA:24488]
  dimethylallyl diphosphate + 2 oxidized [2Fe-2S]-[ferredoxin] + H2O = (2E)-4-hydroxy-3-methylbut-2-enyl diphosphate + 2 reduced [2Fe-2S]-[ferredoxin] + 2 H(+) [RHEA:24825]
